Organism: Brassica napus
Source: MapMan bin assignment (PLAZA 5.0)

Adenosine dimethylase (4):
C03p30960, A03p25960, A05p00500, C04p00450

Adenosine dimethylase (2):
C07p25600 A07p17630

Adenosine dimethylase (1):
C08p53880

Guanosine methyltransferase (6):
A10p17910, C03p79720, A02p08640, A03p12910, C03p15070, C02p14420

C/D small nucleolar ribonucleoprotein (snoRNP) complex (34):
A01p13740, A01p16890, A02p04900, A02p11790, A02p25470, A02p36500, A02p38500, A03p09880, A03p29820, A03p37840, A03p56180, A06p37730, A08p21070, A09p05140, A09p26750, A10p21140, C01p16650, C01p21170, C02p19620, C02p40530, C02p55460, C02p57850, C03p11440, C03p36080, C03p45900,
C06p10990, C07p40500, C07p54480, C08p09570, C09p05550, C09p33880, C09p41860, C09p56040, C09p58250

MapMan bin: Protein biosynthesis > ribosome biogenesis > rRNA biosynthesis > post-transcriptional rRNA modification > methylation
Identifier: 17.1.1.2.1
Parent bin: Protein biosynthesis > ribosome biogenesis > rRNA biosynthesis > post-transcriptional rRNA modification
Child terms with annotated genes: Protein biosynthesis > ribosome biogenesis > rRNA biosynthesis > post-transcriptional rRNA modification > methylation > rRNA adenosine dimethylase (DIM1A) (4); Protein biosynthesis > ribosome biogenesis > rRNA biosynthesis > post-transcriptional rRNA modification > methylation > rRNA adenosine dimethylase (DIM1B) (2); Protein biosynthesis > ribosome biogenesis > rRNA biosynthesis > post-transcriptional rRNA modification > methylation > rRNA adenosine dimethylase (PFC) (1); Protein biosynthesis > ribosome biogenesis > rRNA biosynthesis > post-transcriptional rRNA modification > methylation > rRNA guanosine methyltransferase (RID2/Bud23/WBSCR22) (6); Protein biosynthesis > ribosome biogenesis > rRNA biosynthesis > post-transcriptional rRNA modification > methylation > C/D small nucleolar ribonucleoprotein (snoRNP) rRNA methylation complex (34)
